Cell Envelope Biosynthesis in Nitrobacter winogradskyi Nb 255
Subsystem of EMBL GEMs Nitrobacter winogradskyi Nb 255, a genome-scale metabolic model of Nitrobacter winogradskyi Nb 255. It holds 111 reactions and 46 genes.
The model file names no subsystems; reactions are grouped by the subsystem or pathway that their identifiers have in BiGG, VMH, KEGG or MetaCyc, so a group may be only a fragment of its pathway.

1. 3-oxoacyl-[acyl-carrier-protein] reductase (n-C4:0), EC 1.1.1.100
   Acetoacetyl-ACP + H+ + NADPH <-> (3R)-3-Hydroxyacyl-[acyl-carrier protein] + NADP+  (cytosol)
   Genes: WP_011313808.1 or WP_011313948.1 or WP_011314947.1 or WP_011316225.1

2. 3-hydroxyacyl-[acyl-carrier-protein] dehydratase (n-C4:0), EC 4.2.1.58
   (3R)-3-Hydroxyacyl-[acyl-carrier protein] -> But-2-enoyl-[acyl-carrier protein] + H2O  (cytosol)
   Genes: WP_011313373.1 or WP_011314536.1 or WP_011315105.1

3. Enoyl-[acyl-carrier-protein] reductase (NADH) (n-C4:0), EC 2.3.1.-
   But-2-enoyl-[acyl-carrier protein] + H+ + NADH -> Butyryl-ACP (n-C4:0ACP) + NAD+  (cytosol)
   Genes: WP_011313371.1 or WP_011316173.1

4. 3-oxoacyl-[acyl-carrier-protein] synthase (n-C6:0), EC 2.3.1.86
   Butyryl-ACP (n-C4:0ACP) + H+ + Malonyl-[acyl-carrier protein] -> 3-Oxohexanoyl-[acyl-carrier protein] + Acyl carrier protein + CO2  (cytosol)
   Genes: WP_011313372.1 or WP_011314677.1 or WP_011314946.1

5. 3-oxoacyl-[acyl-carrier-protein] reductase (n-C6:0), EC 2.3.1.86
   3-Oxohexanoyl-[acyl-carrier protein] + H+ + NADPH <-> (R)-3-Hydroxyhexanoyl-[acyl-carrier protein] + NADP+  (cytosol)
   Genes: WP_011313808.1 or WP_011313948.1 or WP_011314947.1 or WP_011316225.1

6. 3-hydroxyacyl-[acyl-carrier-protein] dehydratase (n-C6:0), EC 4.2.1.59
   (R)-3-Hydroxyhexanoyl-[acyl-carrier protein] -> H2O + Trans-Hex-2-enoyl-[acyl-carrier protein]  (cytosol)
   Genes: WP_011313373.1 or WP_011314536.1 or WP_011315105.1

7. Enoyl-[acyl-carrier-protein] reductase (NADH) (n-C6:0), EC 2.3.1.-
   H+ + NADH + Trans-Hex-2-enoyl-[acyl-carrier protein] -> Hexanoyl-ACP (n-C6:0ACP) + NAD+  (cytosol)
   Genes: WP_011313371.1 or WP_011316173.1

8. 3-oxoacyl-[acyl-carrier-protein] synthase (n-C8:0), EC 2.3.1.86
   H+ + Hexanoyl-ACP (n-C6:0ACP) + Malonyl-[acyl-carrier protein] -> 3-Oxooctanoyl-[acyl-carrier protein] + Acyl carrier protein + CO2  (cytosol)
   Genes: WP_011313372.1 or WP_011314677.1 or WP_011314946.1

9. 3-oxoacyl-[acyl-carrier-protein] reductase (n-C8:0), EC 2.3.1.86
   3-Oxooctanoyl-[acyl-carrier protein] + H+ + NADPH <-> (R)-3-Hydroxyoctanoyl-[acyl-carrier protein] + NADP+  (cytosol)
   Genes: WP_011313808.1 or WP_011313948.1 or WP_011314947.1 or WP_011316225.1

10. 3-hydroxyacyl-[acyl-carrier-protein] dehydratase (n-C8:0), EC 4.2.1.59
   (R)-3-Hydroxyoctanoyl-[acyl-carrier protein] -> H2O + Trans-Oct-2-enoyl-[acyl-carrier protein]  (cytosol)
   Genes: WP_011313373.1 or WP_011314536.1 or WP_011315105.1

11. Enoyl-[acyl-carrier-protein] reductase (NADH) (n-C8:0), EC 2.3.1.-
   H+ + NADH + Trans-Oct-2-enoyl-[acyl-carrier protein] -> NAD+ + Octanoyl-ACP (n-C8:0ACP)  (cytosol)
   Genes: WP_011313371.1 or WP_011316173.1

12. 3-oxoacyl-[acyl-carrier-protein] synthase (n-C10:0), EC 2.3.1.86
   H+ + Malonyl-[acyl-carrier protein] + Octanoyl-ACP (n-C8:0ACP) -> 3-Oxodecanoyl-[acyl-carrier protein] + Acyl carrier protein + CO2  (cytosol)
   Genes: WP_011313372.1 or WP_011314677.1 or WP_011314946.1

13. 3-oxoacyl-[acyl-carrier-protein] reductase (n-C10:0), EC 2.3.1.86
   3-Oxodecanoyl-[acyl-carrier protein] + H+ + NADPH <-> (R)-3-Hydroxydecanoyl-[acyl-carrier protein] + NADP+  (cytosol)
   Genes: WP_011313808.1 or WP_011313948.1 or WP_011314947.1 or WP_011316225.1

14. 3-hydroxyacyl-[acyl-carrier-protein] dehydratase (n-C10:0), EC 4.2.1.59
   (R)-3-Hydroxydecanoyl-[acyl-carrier protein] -> H2O + Trans-Dec-2-enoyl-[acyl-carrier protein]  (cytosol)
   Genes: WP_011313373.1 or WP_011314536.1 or WP_011315105.1

15. Enoyl-[acyl-carrier-protein] reductase (NADH) (n-C10:0), EC 2.3.1.-
   H+ + NADH + Trans-Dec-2-enoyl-[acyl-carrier protein] -> Decanoyl-ACP (n-C10:0ACP) + NAD+  (cytosol)
   Genes: WP_011313371.1 or WP_011316173.1

16. 3-oxoacyl-[acyl-carrier-protein] synthase (n-C12:0), EC 2.3.1.86
   Decanoyl-ACP (n-C10:0ACP) + H+ + Malonyl-[acyl-carrier protein] -> 3-Oxododecanoyl-[acyl-carrier protein] + Acyl carrier protein + CO2  (cytosol)
   Genes: WP_011313372.1 or WP_011314677.1 or WP_011314946.1

17. 3-oxoacyl-[acyl-carrier-protein] reductase (n-C12:0), EC 2.3.1.86
   3-Oxododecanoyl-[acyl-carrier protein] + H+ + NADPH <-> (R)-3-Hydroxydodecanoyl-[acyl-carrier protein] + NADP+  (cytosol)
   Genes: WP_011313808.1 or WP_011313948.1 or WP_011314947.1 or WP_011316225.1

18. 3-hydroxyacyl-[acyl-carrier-protein] dehydratase (n-C12:0), EC 4.2.1.59
   (R)-3-Hydroxydodecanoyl-[acyl-carrier protein] -> H2O + Trans-Dodec-2-enoyl-[acyl-carrier protein]  (cytosol)
   Genes: WP_011313373.1 or WP_011314536.1 or WP_011315105.1

19. Enoyl-[acyl-carrier-protein] reductase (NADH) (n-C12:0), EC 2.3.1.-
   H+ + NADH + Trans-Dodec-2-enoyl-[acyl-carrier protein] -> Dodecanoyl-ACP (n-C12:0ACP) + NAD+  (cytosol)
   Genes: WP_011313371.1 or WP_011316173.1

20. 3-oxoacyl-[acyl-carrier-protein] synthase (n-C14:0), EC 2.3.1.86
   Dodecanoyl-ACP (n-C12:0ACP) + H+ + Malonyl-[acyl-carrier protein] -> 3-Oxotetradecanoyl-[acyl-carrier protein] + Acyl carrier protein + CO2  (cytosol)
   Genes: WP_011313372.1 or WP_011314677.1 or WP_011314946.1

21. 3-oxoacyl-[acyl-carrier-protein] reductase (n-C14:0), EC 2.3.1.86
   3-Oxotetradecanoyl-[acyl-carrier protein] + H+ + NADPH <-> (R)-3-Hydroxytetradecanoyl-[acyl-carrier protein] + NADP+  (cytosol)
   Genes: WP_011313808.1 or WP_011313948.1 or WP_011314947.1 or WP_011316225.1

22. 3-hydroxyacyl-[acyl-carrier-protein] dehydratase (n-C14:0), EC 4.2.1.59
   (R)-3-Hydroxytetradecanoyl-[acyl-carrier protein] -> H2O + Trans-Tetradec-2-enoyl-[acyl-carrier protein]  (cytosol)
   Genes: WP_011313373.1 or WP_011314536.1 or WP_011315105.1

23. Enoyl-[acyl-carrier-protein] reductase (NADH) (n-C14:0), EC 2.3.1.-
   H+ + NADH + Trans-Tetradec-2-enoyl-[acyl-carrier protein] -> Myristoyl-ACP (n-C14:0ACP) + NAD+  (cytosol)
   Genes: WP_011313371.1 or WP_011316173.1

24. 3-oxoacyl-[acyl-carrier-protein] synthase (n-C16:0), EC 2.3.1.86
   H+ + Malonyl-[acyl-carrier protein] + Myristoyl-ACP (n-C14:0ACP) -> 3-Oxohexadecanoyl-[acyl-carrier protein] + Acyl carrier protein + CO2  (cytosol)
   Genes: WP_011313372.1 or WP_011314677.1 or WP_011314946.1

25. 3-oxoacyl-[acyl-carrier-protein] reductase (n-C16:0), EC 2.3.1.86
   3-Oxohexadecanoyl-[acyl-carrier protein] + H+ + NADPH <-> R-3-hydroxypalmitoyl-[acyl-carrier protein] + NADP+  (cytosol)
   Genes: WP_011313808.1 or WP_011313948.1 or WP_011314947.1 or WP_011316225.1

26. 3-hydroxyacyl-[acyl-carrier-protein] dehydratase (n-C16:0), EC 4.2.1.59
   R-3-hydroxypalmitoyl-[acyl-carrier protein] -> H2O + Trans-Hexadec-2-enoyl-[acyl-carrier protein]  (cytosol)
   Genes: WP_011313373.1 or WP_011314536.1 or WP_011315105.1

27. Enoyl-[acyl-carrier-protein] reductase (NADH) (n-C16:0), EC 1.3.1.9
   H+ + NADH + Trans-Hexadec-2-enoyl-[acyl-carrier protein] -> NAD+ + Palmitoyl-ACP (n-C16:0ACP)  (cytosol)
   Genes: WP_011313371.1 or WP_011316173.1

28. 3-oxoacyl-[acyl-carrier-protein] synthase (n-C18:0), EC 2.3.1.41
   H+ + Malonyl-[acyl-carrier protein] + Palmitoyl-ACP (n-C16:0ACP) -> 3-Oxooctadecanoyl-[acyl-carrier protein] + Acyl carrier protein + CO2  (cytosol)
   Genes: WP_011313372.1 or WP_011314677.1 or WP_011314946.1

29. 3-oxoacyl-[acyl-carrier-protein] reductase (n-C18:0), EC 1.1.1.100
   3-Oxooctadecanoyl-[acyl-carrier protein] + H+ + NADPH <-> (R)-3-Hydroxyoctadecanoyl-[acyl-carrier protein] + NADP+  (cytosol)
   Genes: WP_011313808.1 or WP_011313948.1 or WP_011314947.1 or WP_011316225.1

30. 3-hydroxyacyl-[acyl-carrier-protein] dehydratase (n-C18:0), EC 4.2.1.61
   (R)-3-Hydroxyoctadecanoyl-[acyl-carrier protein] -> H2O + Trans-octadec-2-enoyl-[acyl-carrier protein]  (cytosol)
   Genes: WP_011313373.1 or WP_011314536.1 or WP_011315105.1

31. Enoyl-[acyl-carrier-protein] reductase (NADH) (n-C18:0), EC 1.3.1.9
   H+ + NADH + Trans-octadec-2-enoyl-[acyl-carrier protein] -> NAD+ + Octadecanoyl-ACP (n-C18:0ACP)  (cytosol)
   Genes: WP_011313371.1 or WP_011316173.1

32. Enoyl-[acyl-carrier-protein] reductase (NADPH) (n-C18:0), EC 1.3.1.10
   H+ + NADPH + Trans-octadec-2-enoyl-[acyl-carrier protein] -> NADP+ + Octadecanoyl-ACP (n-C18:0ACP)  (cytosol)
   Genes: WP_011313371.1

33. Acyl-[acyl-carrier-protein] synthetase  (n-C14:1), EC 6.2.1.20
   Acyl carrier protein + ATP + Tetradecenoate (n-C14:1) -> AMP + Diphosphate + Cis-tetradec-7-enoyl-[acyl-carrier protein] (n-C14:1)  (cytosol)

34. 3-oxoacyl-[acyl-carrier-protein] synthase (n-C16:1), EC 2.3.1.41
   H+ + Malonyl-[acyl-carrier protein] + Cis-tetradec-7-enoyl-[acyl-carrier protein] (n-C14:1) -> 3-oxo-cis-palm-9-eoyl-[acyl-carrier protein] + Acyl carrier protein + CO2  (cytosol)
   Genes: WP_011313372.1 or WP_011314677.1 or WP_011314946.1

35. 3-oxoacyl-[acyl-carrier-protein] reductase (n-C16:1), EC 1.1.1.100
   3-oxo-cis-palm-9-eoyl-[acyl-carrier protein] + H+ + NADPH -> (R)-3-hydroxy-cis-palm-9-eoyl-[acyl-carrier protein] + NADP+  (cytosol)
   Genes: WP_011313808.1 or WP_011313948.1 or WP_011314947.1 or WP_011316225.1

36. 3-hydroxyacyl-[acyl-carrier-protein] dehydratase (n-C16:1), EC 4.2.1.61
   (R)-3-hydroxy-cis-palm-9-eoyl-[acyl-carrier protein] -> H2O + Trans-3-cis-9-palmitoleoyl-[acyl-carrier protein]  (cytosol)
   Genes: WP_011313373.1 or WP_011314536.1 or WP_011315105.1

37. Enoyl-[acyl-carrier-protein] reductase (NADH) (n-C16:1), EC 1.3.1.9
   H+ + NADH + Trans-3-cis-9-palmitoleoyl-[acyl-carrier protein] -> Cis-hexadec-9-enoyl-[acyl-carrier protein] (n-C16:1) + NAD+  (cytosol)
   Genes: WP_011313371.1 or WP_011316173.1

38. 3-oxoacyl-[acyl-carrier-protein] synthase (n-C18:1), EC 2.3.1.179
   H+ + Cis-hexadec-9-enoyl-[acyl-carrier protein] (n-C16:1) + Malonyl-[acyl-carrier protein] -> 3-oxo-cis-vacc-11-enoyl-[acyl-carrier protein] + Acyl carrier protein + CO2  (cytosol)
   Genes: WP_011313372.1 or WP_011314677.1 or WP_011314946.1

39. 3-oxoacyl-[acyl-carrier-protein] reductase (n-C18:1), EC 1.1.1.100
   3-oxo-cis-vacc-11-enoyl-[acyl-carrier protein] + H+ + NADPH -> (R)-3-hydroxy-cis-vacc-11-enoyl-[acyl-carrier protein] + NADP+  (cytosol)
   Genes: WP_011313808.1 or WP_011313948.1 or WP_011314947.1 or WP_011316225.1

40. 3-hydroxyacyl-[acyl-carrier-protein] dehydratase (n-C18:1), EC 4.2.1.61
   (R)-3-hydroxy-cis-vacc-11-enoyl-[acyl-carrier protein] -> H2O + Trans-3-cis-11-vacceoyl-[acyl-carrier protein]  (cytosol)
   Genes: WP_011313373.1 or WP_011314536.1 or WP_011315105.1

41. Enoyl-[acyl-carrier-protein] reductase (NADH) (n-C18:1), EC 1.3.1.9
   H+ + NADH + Trans-3-cis-11-vacceoyl-[acyl-carrier protein] -> NAD+ + Cis-octadec-11-enoyl-[acyl-carrier protein] (n-C18:1)  (cytosol)
   Genes: WP_011313371.1 or WP_011316173.1

42. Enoyl-[acyl-carrier-protein] reductase (NADPH) (n-C18:1), EC 1.3.1.10
   H+ + NADPH + Trans-3-cis-11-vacceoyl-[acyl-carrier protein] -> NADP+ + Cis-octadec-11-enoyl-[acyl-carrier protein] (n-C18:1)  (cytosol)
   Genes: WP_011313371.1

43. Acyl-[acyl-carrier-protein] synthetase  (n-C16:0), EC 6.2.1.20
   Acyl carrier protein + ATP + Hexadecanoate (n-C16:0) -> AMP + Palmitoyl-ACP (n-C16:0ACP) + Diphosphate  (cytosol)

44. Acyl-[acyl-carrier-protein] synthetase  (n-C16:1)
   Acyl carrier protein + ATP + Hexadecenoate (n-C16:1) -> AMP + Cis-hexadec-9-enoyl-[acyl-carrier protein] (n-C16:1) + Diphosphate  (cytosol)

45. Acyl-[acyl-carrier-protein] synthetase  (n-C18:1)
   Acyl carrier protein + ATP + Octadecenoate (n-C18:1) -> AMP + Cis-octadec-11-enoyl-[acyl-carrier protein] (n-C18:1) + Diphosphate  (cytosol)

46. Acyl-[acyl-carrier-protein] synthetase  (n-C18:0), EC 6.2.1.20
   Acyl carrier protein + ATP + Octadecanoate (n-C18:0) -> AMP + Octadecanoyl-ACP (n-C18:0ACP) + Diphosphate  (cytosol)

47. Acyl-[acyl-carrier-protein] synthetase  (n-C12:0), EC 6.2.1.
   Acyl carrier protein + ATP + Dodecanoate (n-C12:0) -> AMP + Dodecanoyl-ACP (n-C12:0ACP) + Diphosphate  (cytosol)

48. Acyl-[acyl-carrier-protein] synthetase  (n-C10:0), EC 6.2.1.20
   Acyl carrier protein + ATP + Decanoate (n-C10:0) -> AMP + Decanoyl-ACP (n-C10:0ACP) + Diphosphate  (cytosol)

49. Acyl-[acyl-carrier-protein] synthetase  (n-C8:0), EC 6.2.1.
   Acyl carrier protein + ATP + Octanoate (n-C8:0) -> AMP + Octanoyl-ACP (n-C8:0ACP) + Diphosphate  (cytosol)

50. Enoyl-[acyl-carrier-protein] reductase (NADPH) (n-C16:1), EC 1.3.1.10
   H+ + NADPH + Trans-3-cis-9-palmitoleoyl-[acyl-carrier protein] -> Cis-hexadec-9-enoyl-[acyl-carrier protein] (n-C16:1) + NADP+  (cytosol)
   Genes: WP_011313371.1

51. Enoyl-[acyl-carrier-protein] reductase (NADPH) (n-C16:0), EC 1.3.1.10
   H+ + NADPH + Trans-Hexadec-2-enoyl-[acyl-carrier protein] -> NADP+ + Palmitoyl-ACP (n-C16:0ACP)  (cytosol)
   Genes: WP_011313371.1

52. Enoyl-[acyl-carrier-protein] reductase (NADPH) (n-C14:0), EC 2.3.1.86
   H+ + NADPH + Trans-Tetradec-2-enoyl-[acyl-carrier protein] -> Myristoyl-ACP (n-C14:0ACP) + NADP+  (cytosol)
   Genes: WP_011313371.1

53. Enoyl-[acyl-carrier-protein] reductase (NADPH) (n-C12:0), EC 2.3.1.86
   H+ + NADPH + Trans-Dodec-2-enoyl-[acyl-carrier protein] -> Dodecanoyl-ACP (n-C12:0ACP) + NADP+  (cytosol)
   Genes: WP_011313371.1

54. Enoyl-[acyl-carrier-protein] reductase (NADPH) (n-C10:0), EC 2.3.1.86
   H+ + NADPH + Trans-Dec-2-enoyl-[acyl-carrier protein] -> Decanoyl-ACP (n-C10:0ACP) + NADP+  (cytosol)
   Genes: WP_011313371.1

55. Trans-2-decenoyl-ACP isomerase
   Trans-Dec-2-enoyl-[acyl-carrier protein] <-> Cis-dec-3-enoyl-[acyl-carrier protein] (n-C10:1)  (cytosol)
   Genes: WP_011313373.1 or WP_011315105.1

56. 3-oxoacyl-[acyl-carrier-protein] synthase (n-C12:1), EC 2.3.1.41
   Cis-dec-3-enoyl-[acyl-carrier protein] (n-C10:1) + H+ + Malonyl-[acyl-carrier protein] -> 3-oxo-cis-dodec-5-enoyl-[acyl-carrier protein] + Acyl carrier protein + CO2  (cytosol)
   Genes: WP_011313372.1 or WP_011314677.1 or WP_011314946.1

57. 3-oxoacyl-[acyl-carrier-protein] reductase (n-C12:1), EC 1.1.1.100
   3-oxo-cis-dodec-5-enoyl-[acyl-carrier protein] + H+ + NADPH -> (R)-3-hydroxy-cis-dodec-5-enoyl-[acyl-carrier protein] + NADP+  (cytosol)
   Genes: WP_011313808.1 or WP_011313948.1 or WP_011314947.1 or WP_011316225.1

58. 3-hydroxyacyl-[acyl-carrier-protein] dehydratase (n-C12:1), EC 4.2.1.61
   (R)-3-hydroxy-cis-dodec-5-enoyl-[acyl-carrier protein] -> H2O + Trans-3-cis-5-dodecenoyl-[acyl-carrier protein]  (cytosol)
   Genes: WP_011313373.1 or WP_011314536.1 or WP_011315105.1

59. Enoyl-[acyl-carrier-protein] reductase (NADH) (n-C12:1), EC 1.3.1.9
   H+ + NADH + Trans-3-cis-5-dodecenoyl-[acyl-carrier protein] -> Cis-dodec-5-enoyl-[acyl-carrier protein] (n-C12:1) + NAD+  (cytosol)
   Genes: WP_011313371.1 or WP_011316173.1

60. 3-oxoacyl-[acyl-carrier-protein] synthase (n-C14:1), EC 2.3.1.41
   Cis-dodec-5-enoyl-[acyl-carrier protein] (n-C12:1) + H+ + Malonyl-[acyl-carrier protein] -> 3-oxo-cis-myristol-7-eoyl-[acyl-carrier protein] + Acyl carrier protein + CO2  (cytosol)
   Genes: WP_011313372.1 or WP_011314677.1 or WP_011314946.1

61. 3-oxoacyl-[acyl-carrier-protein] reductase (n-C14:1), EC 1.1.1.100
   3-oxo-cis-myristol-7-eoyl-[acyl-carrier protein] + H+ + NADPH -> (R)-3-hydroxy-cis-myristol-7-eoyl-[acyl-carrier protein] + NADP+  (cytosol)
   Genes: WP_011313808.1 or WP_011313948.1 or WP_011314947.1 or WP_011316225.1

62. 3-hydroxyacyl-[acyl-carrier-protein] dehydratase (n-C14:1), EC 4.2.1.61
   (R)-3-hydroxy-cis-myristol-7-eoyl-[acyl-carrier protein] -> H2O + Trans-3-cis-7-myristoleoyl-[acyl-carrier protein]  (cytosol)
   Genes: WP_011313373.1 or WP_011314536.1 or WP_011315105.1

63. Enoyl-[acyl-carrier-protein] reductase (NADH) (n-C14:1), EC 1.3.1.9
   H+ + NADH + Trans-3-cis-7-myristoleoyl-[acyl-carrier protein] -> NAD+ + Cis-tetradec-7-enoyl-[acyl-carrier protein] (n-C14:1)  (cytosol)
   Genes: WP_011313371.1 or WP_011316173.1

64. Enoyl-[acyl-carrier-protein] reductase (NADPH) (n-C14:1), EC 1.3.1.10
   H+ + NADPH + Trans-3-cis-7-myristoleoyl-[acyl-carrier protein] -> NADP+ + Cis-tetradec-7-enoyl-[acyl-carrier protein] (n-C14:1)  (cytosol)
   Genes: WP_011313371.1

65. Enoyl-[acyl-carrier-protein] reductase (NADPH) (n-C12:1), EC 1.3.1.10
   H+ + NADPH + Trans-3-cis-5-dodecenoyl-[acyl-carrier protein] -> Cis-dodec-5-enoyl-[acyl-carrier protein] (n-C12:1) + NADP+  (cytosol)
   Genes: WP_011313371.1

66. Enoyl-[acyl-carrier-protein] reductase (NADPH) (n-C8:0), EC 2.3.1.86
   H+ + NADPH + Trans-Oct-2-enoyl-[acyl-carrier protein] -> NADP+ + Octanoyl-ACP (n-C8:0ACP)  (cytosol)
   Genes: WP_011313371.1

67. Enoyl-[acyl-carrier-protein] reductase (NADPH) (n-C6:0), EC 2.3.1.86
   H+ + NADPH + Trans-Hex-2-enoyl-[acyl-carrier protein] -> Hexanoyl-ACP (n-C6:0ACP) + NADP+  (cytosol)
   Genes: WP_011313371.1

68. Enoyl-[acyl-carrier-protein] reductase (NADPH) (n-C4:0), EC 2.3.1.86
   But-2-enoyl-[acyl-carrier protein] + H+ + NADPH -> Butyryl-ACP (n-C4:0ACP) + NADP+  (cytosol)
   Genes: WP_011313371.1

69. D-alanine-D-alanine ligase (reversible), EC 6.3.2.4
   2 D-Alanine + ATP <-> ADP + D-Alanyl-D-alanine + H+ + Phosphate  (cytosol)
   Genes: WP_011314351.1

70. UDP-N-acetylmuramoyl-L-alanyl-D-glutamyl-meso-2,6-diaminopimeloyl-D-alanyl-D-alanine synthetase, EC 6.3.2.10
   D-Alanyl-D-alanine + ATP + UDP-N-acetylmuramoyl-L-alanyl-D-gamma-glutamyl-meso-2,6-diaminopimelate -> ADP + H+ + Phosphate + UDP-N-acetylmuramoyl-L-alanyl-D-glutamyl-meso-2,6-diaminopimeloyl-D-alanyl-D-alanine  (cytosol)
   Genes: WP_011314343.1

71. Phospho-N-acetylmuramoyl-pentapeptide-transferase (meso-2,6-diaminopimelate), EC 2.7.8.13
   Undecaprenyl phosphate + UDP-N-acetylmuramoyl-L-alanyl-D-glutamyl-meso-2,6-diaminopimeloyl-D-alanyl-D-alanine -> Undecaprenyl-diphospho-N-acetylmuramoyl-L-alanyl-D-glutamyl-meso-2,6-diaminopimeloyl-D-alanyl-D-alanine + UMP  (cytosol)
   Genes: WP_011314344.1 or WP_081431773.1

72. UDP-N-acetylglucosamine-N-acetylmuramyl-(pentapeptide)pyrophosphoryl-undecaprenol N-acetylglucosamine transferase, EC 2.4.1.227
   UDP-N-acetyl-D-glucosamine + Undecaprenyl-diphospho-N-acetylmuramoyl-L-alanyl-D-glutamyl-meso-2,6-diaminopimeloyl-D-alanyl-D-alanine -> H+ + Undecaprenyl-diphospho-N-acetylmuramoyl-(N-acetylglucosamine)-L-ala-D-glu-meso-2,6-diaminopimeloyl-D-ala-D-ala + UDP  (cytosol)
   Genes: WP_041345416.1

73. Fatty-acid-CoA ligase (decanoate transport via vectoral Co-A coupling)
   ATP [cytosol] + CoA [cytosol] + Decanoate (n-C10:0) [periplasm] + H+ [periplasm] -> AMP [cytosol] + Decanoyl-CoA (n-C10:0CoA) [cytosol] + H+ [cytosol] + Diphosphate [cytosol]
   Genes: WP_011313944.1 or WP_011315022.1 or WP_041345136.1

74. Fatty-acid-CoA thioesterase (decanoate), EC 3.1.2.2
   Decanoyl-CoA (n-C10:0CoA) + H2O -> CoA + Decanoate (n-C10:0) + H+  (cytosol)
   Genes: WP_011313415.1

75. Fatty-acid-CoA ligase (dodecanoate transport via vectoral Co-A coupling)
   ATP [cytosol] + CoA [cytosol] + Dodecanoate (n-C12:0) [periplasm] + H+ [periplasm] -> AMP [cytosol] + Dodecanoyl-CoA (n-C12:0CoA) [cytosol] + H+ [cytosol] + Diphosphate [cytosol]
   Genes: WP_011313944.1 or WP_011315022.1 or WP_041345136.1

76. Fatty-acid-CoA thioesterase (dodecanoate), EC 3.1.2.2
   Dodecanoyl-CoA (n-C12:0CoA) + H2O -> CoA + Dodecanoate (n-C12:0) + H+  (cytosol)
   Genes: WP_011313415.1

77. Fatty-acid-CoA ligase (tetradecanoate transport via vectoral Co-A coupling)
   ATP [cytosol] + CoA [cytosol] + H+ [periplasm] + Tetradecanoate (n-C14:0) [periplasm] -> AMP [cytosol] + H+ [cytosol] + Diphosphate [cytosol] + Tetradecanoyl-CoA (n-C14:0CoA) [cytosol]
   Genes: WP_011313944.1 or WP_011315022.1 or WP_041345136.1

78. Fatty-acid-CoA thioesterase (tetradecanoate), EC 3.1.2.2
   H2O + Tetradecanoyl-CoA (n-C14:0CoA) -> CoA + H+ + Tetradecanoate (n-C14:0)  (cytosol)
   Genes: WP_011313415.1 or WP_011316164.1

79. Fatty-acid-CoA ligase (tetradecenoate transport via vectoral Co-A coupling)
   ATP [cytosol] + CoA [cytosol] + H+ [periplasm] + Tetradecenoate (n-C14:1) [periplasm] -> AMP [cytosol] + H+ [cytosol] + Diphosphate [cytosol] + Tetradecenoyl-CoA (n-C14:1CoA) [cytosol]
   Genes: WP_011313944.1 or WP_011315022.1 or WP_041345136.1

80. Fatty-acid-CoA thioesterase (tetradecenoate)
   H2O + Tetradecenoyl-CoA (n-C14:1CoA) -> CoA + H+ + Tetradecenoate (n-C14:1)  (cytosol)
   Genes: WP_011313415.1

81. Fatty-acid-CoA ligase (hexadecanoate transport via vectoral Co-A coupling)
   ATP [cytosol] + CoA [cytosol] + H+ [periplasm] + Hexadecanoate (n-C16:0) [periplasm] -> AMP [cytosol] + H+ [cytosol] + Palmitoyl-CoA (n-C16:0CoA) [cytosol] + Diphosphate [cytosol]
   Genes: WP_011313944.1 or WP_011315022.1 or WP_041345136.1

82. Fatty-acid-CoA thioesterase (hexadecanoate), EC 3.1.2.22
   H2O + Palmitoyl-CoA (n-C16:0CoA) -> CoA + H+ + Hexadecanoate (n-C16:0)  (cytosol)
   Genes: WP_011313415.1 or WP_011316164.1

83. Fatty-acid-CoA ligase (hexadecenoate transport via vectoral Co-A coupling)
   ATP [cytosol] + CoA [cytosol] + H+ [periplasm] + Hexadecenoate (n-C16:1) [periplasm] -> AMP [cytosol] + H+ [cytosol] + Hexadecenoyl-CoA (n-C16:1CoA) [cytosol] + Diphosphate [cytosol]
   Genes: WP_011313944.1 or WP_011315022.1 or WP_041345136.1

84. Fatty-acid-CoA thioesterase (hexadecenoate)
   H2O + Hexadecenoyl-CoA (n-C16:1CoA) -> CoA + H+ + Hexadecenoate (n-C16:1)  (cytosol)
   Genes: WP_011313415.1 or WP_011316164.1

85. Fatty-acid-CoA ligase (octadecanoate transport via vectoral Co-A coupling)
   ATP [cytosol] + CoA [cytosol] + H+ [periplasm] + Octadecanoate (n-C18:0) [periplasm] -> AMP [cytosol] + H+ [cytosol] + Diphosphate [cytosol] + Stearoyl-CoA (n-C18:0CoA) [cytosol]
   Genes: WP_011313944.1 or WP_011315022.1 or WP_041345136.1

86. Fatty-acid-CoA thioesterase (octadecanoate), EC 3.1.2.2
   H2O + Stearoyl-CoA (n-C18:0CoA) -> CoA + H+ + Octadecanoate (n-C18:0)  (cytosol)
   Genes: WP_011313415.1

87. Fatty-acid-CoA ligase (octadecenoate transport via vectoral Co-A coupling)
   ATP [cytosol] + CoA [cytosol] + H+ [periplasm] + Octadecenoate (n-C18:1) [periplasm] -> AMP [cytosol] + H+ [cytosol] + Octadecenoyl-CoA (n-C18:1CoA) [cytosol] + Diphosphate [cytosol]
   Genes: WP_011313944.1 or WP_011315022.1 or WP_041345136.1

88. Fatty-acid-CoA thioesterase (octadecenoate)
   H2O + Octadecenoyl-CoA (n-C18:1CoA) -> CoA + H+ + Octadecenoate (n-C18:1)  (cytosol)
   Genes: WP_011313415.1

89. Fatty-acid-CoA ligase (hexanoate transport via vectoral Co-A coupling)
   ATP [cytosol] + CoA [cytosol] + H+ [periplasm] + Hexanoate (n-C6:0) [periplasm] -> AMP [cytosol] + H+ [cytosol] + Hexanoyl-CoA (n-C6:0CoA) [cytosol] + Diphosphate [cytosol]
   Genes: WP_011313944.1 or WP_011315022.1 or WP_041345136.1

90. Fatty-acid-CoA thioesterase (hexanoate)
   H2O + Hexanoyl-CoA (n-C6:0CoA) -> CoA + H+ + Hexanoate (n-C6:0)  (cytosol)
   Genes: WP_011313415.1

91. Fatty-acid-CoA ligase (octanoate transport via vectoral Co-A coupling)
   ATP [cytosol] + CoA [cytosol] + H+ [periplasm] + Octanoate (n-C8:0) [periplasm] -> AMP [cytosol] + H+ [cytosol] + Octanoyl-CoA (n-C8:0CoA) [cytosol] + Diphosphate [cytosol]
   Genes: WP_011313944.1 or WP_011315022.1 or WP_041345136.1

92. Fatty-acid-CoA thioesterase (octanoate)
   H2O + Octanoyl-CoA (n-C8:0CoA) -> CoA + H+ + Octanoate (n-C8:0)  (cytosol)
   Genes: WP_011313415.1

93. Glucosamine-1-phosphate N-acetyltransferase, EC 2.3.1.157
   Acetyl-CoA + D-Glucosamine 1-phosphate -> N-Acetyl-D-glucosamine 1-phosphate + CoA + H+  (cytosol)
   Genes: WP_011315041.1 or WP_011315609.1

94. UDP-N-acetylglucosamine diphosphorylase, EC 2.7.7.23
   N-Acetyl-D-glucosamine 1-phosphate + H+ + UTP -> Diphosphate + UDP-N-acetyl-D-glucosamine  (cytosol)
   Genes: WP_011315041.1 or WP_011315609.1

95. UDP-N-acetylglucosamine 1-carboxyvinyltransferase, EC 2.5.1.7
   Phosphoenolpyruvate + UDP-N-acetyl-D-glucosamine -> Phosphate + UDP-N-acetyl-3-O-(1-carboxyvinyl)-D-glucosamine  (cytosol)
   Genes: WP_011313580.1

96. UDP-N-acetylenolpyruvoylglucosamine reductase, EC 1.3.1.98
   H+ + NADPH + UDP-N-acetyl-3-O-(1-carboxyvinyl)-D-glucosamine -> NADP+ + UDP-N-acetylmuramate  (cytosol)
   Genes: WP_011314350.1

97. UDP-N-acetylmuramoyl-L-alanine synthetase, EC 6.3.2.8
   L-Alanine + ATP + UDP-N-acetylmuramate -> ADP + H+ + Phosphate + UDP-N-acetylmuramoyl-L-alanine  (cytosol)
   Genes: WP_011314348.1

98. UDP-N-acetylmuramoyl-L-alanyl-D-glutamate synthetase, EC 6.3.2.9
   ATP + D-Glutamate + UDP-N-acetylmuramoyl-L-alanine -> ADP + H+ + Phosphate + UDP-N-acetylmuramoyl-L-alanyl-D-glutamate  (cytosol)
   Genes: WP_011314345.1

99. UDP-N-acetylmuramoyl-L-alanyl-D-glutamyl-meso-2,6-diaminopimelate synthetase, EC 6.3.2.13
   Meso-2,6-Diaminoheptanedioate + ATP + UDP-N-acetylmuramoyl-L-alanyl-D-glutamate -> ADP + H+ + Phosphate + UDP-N-acetylmuramoyl-L-alanyl-D-gamma-glutamyl-meso-2,6-diaminopimelate  (cytosol)
   Genes: WP_011314342.1

100. UTP-glucose-1-phosphate uridylyltransferase (irreversible), EC 2.7.7.9
   D-Glucose 1-phosphate + H+ + UTP -> Diphosphate + UDPglucose  (cytosol)
   Genes: WP_011316130.1

101. UDPglucose 6-dehydrogenase, EC 1.1.1.22
   H2O + 2 NAD+ + UDPglucose -> 3 H+ + 2 NADH + UDP-D-glucuronate  (cytosol)
   Genes: WP_011313871.1 or WP_011315595.1

102. Glutamine-fructose-6-phosphate transaminase, EC 2.6.1.16
   D-Fructose 6-phosphate + L-Glutamine -> D-Glucosamine 6-phosphate + L-Glutamate  (cytosol)
   Genes: WP_011314784.1

103. Phosphoglucosamine mutase, EC 5.4.2.10
   D-Glucosamine 1-phosphate <-> D-Glucosamine 6-phosphate  (cytosol)
   Genes: WP_011313693.1 or WP_011316145.1

104. Glutamate racemase, EC 5.1.1.3
   D-Glutamate <-> L-Glutamate  (cytosol)
   Genes: WP_011314596.1

105. Mannose-1-phosphate guanylyltransferase (GDP), EC 2.7.7.22
   GDP + H+ + D-Mannose 1-phosphate -> GDP-D-mannose + Phosphate  (cytosol)
   Genes: WP_011313387.1 or WP_011314371.1

106. GDP-mannose mannosyl hydrolase
   GDP-D-mannose + H2O -> GDP + H+ + D-Mannose  (cytosol)
   Genes: WP_011315899.1

107. Myo-inositol 1-phosphatase, EC 3.1.3.25
   H2O + 1D-myo-Inositol 1-phosphate -> Myo-Inositol + Phosphate  (cytosol)
   Genes: WP_011315938.1 or WP_011316122.1

108. DTDP-4-dehydrorhamnose reductase, EC 1.1.1.133
   DTDP-4-dehydro-6-deoxy-L-mannose + H+ + NADPH -> DTDP-L-rhamnose + NADP+  (cytosol)
   Genes: WP_011313875.1

109. Undecaprenyl-diphosphatase
   H2O + Undecaprenyl diphosphate -> H+ + Phosphate + Undecaprenyl phosphate  (cytosol)
   Genes: WP_011313502.1 or WP_011314898.1

110. Undecaprenyl phosphate 4-amino-4-deoxy L-arabinose synthase
   Undecaprenyl phosphate + Uridine 5''-diphospho-{beta}-4-deoxy-4-amino-L-arabinose -> Undecaprenyl phosphate-4-amino-4-deoxy-L-arabinose + UDP  (cytosol)
   Genes: WP_011314799.1 or WP_011315771.1

111. Undecaprenyl phosphate transport (external to cytoplasm)
   Undecaprenyl phosphate [extracellular space] -> Undecaprenyl phosphate [cytosol]

Genes: WP_011313373.1, WP_011314536.1, WP_011315105.1, WP_011313808.1, WP_011313948.1, WP_011314947.1, WP_011316225.1, WP_011313372.1, WP_011314677.1, WP_011314946.1, WP_011314351.1, WP_011313371.1, WP_011316173.1, WP_011313415.1, WP_011316164.1, WP_011313944.1, WP_011315022.1, WP_041345136.1, WP_011315041.1, WP_011315609.1, WP_011316130.1, WP_011315899.1, WP_011314784.1, WP_011314596.1, WP_011313387.1, WP_011314371.1, WP_011315938.1, WP_011316122.1, WP_011314344.1, WP_081431773.1, WP_011313693.1, WP_011316145.1, WP_011313875.1, WP_011314342.1, WP_011313580.1, WP_041345416.1, WP_011314345.1, WP_011314348.1, WP_011314350.1, WP_011313502.1, WP_011314898.1, WP_011313871.1, WP_011315595.1, WP_011314343.1, WP_011314799.1, WP_011315771.1